Organism: Spirodela polyrhiza
Source: MapMan bin assignment (PLAZA 5.0)

Biosynthesis (16):
Spipo0G0030100, Spipo11G0053600, Spipo14G0019700, Spipo15G0045200, Spipo16G0000800, Spipo19G0014200, Spipo1G0075100, Spipo26G0008700, Spipo28G0005500, Spipo28G0005600, Spipo2G0116500, Spipo2G0116600, Spipo2G0116700, Spipo2G0116800, Spipo3G0112400, Spipo7G0050500

Perception and signal transduction (3):
Spipo29G0027900, Spipo2G0030100, Spipo6G0077000

Conjugation and degradation (6):
Spipo9G0034300, Spipo9G0050200, Spipo4G0080100, Spipo9G0063500, Spipo26G0012700, Spipo26G0012600

MapMan bin: Phytohormone action > jasmonic acid
Identifier: 11.7
Parent bin: Phytohormone action
Child terms with annotated genes: Phytohormone action > jasmonic acid > biosynthesis (16); Phytohormone action > jasmonic acid > perception and signal transduction (3); Phytohormone action > jasmonic acid > conjugation and degradation (6)
